stachyose degradation

Organism: Coccomyxa subellipsoidea C-169
Source: CsubellipsoideaCyc 1.0 (computationally predicted pathway/genome database)

Identifier: PWY-6527
Pathway class: Sugar Degradation
Evidence: computational

Summary:
Supporting evidence for this pathway in Coccomyxa subellipsoidea C-169: This pathway is on the list of Accept-If-Predicted Pathways, which includes pathways that are present widely throughout the plant kingdom. 

Summary from MetaCyc:

Translocation of raffinose and stachyose is pronounced in members of the Cucurbitaceae family. One of the photosynthetic products in Cucurbitaceae is translocated as raffinose and stachyose [PMID 12943544]. Galactose metabolism in fruits is poorly understood as compared to sucrose metabolism, Cucurbitaceae plants are excellent models to elucidate the various pathways of galactose metabolism, particularly those involved in fruit ripening [PMID 16829585].

This pathway describes the degradation of stachyose and raffinose and recruitment of α-D-galactose into the fruit sink where a series of enzymes phosphorylate them. Free galactose is not present in the sink tissues.

The raffinose and stachyose oligosaccharides are first subjected to α-galactosidase activity, which release free galactose into the sink tissue. The pathway begins by the hydrolytic removal of α-D-galactose and is translocated into the fruit sink [PMID 16662141].

Reactions in order:
1. stachyose + H2O => raffinose + α-D-galactose (EC 3.2.1.22; RXN-11501)
   no enzyme is linked to this step in the database
2. raffinose + H2O => α-D-galactose + sucrose (EC 3.2.1; RXN-11502)
   enzyme: raffinose α-galactosidase, encoded by 38256; evidence: computational
3. α-D-galactose + ATP => H+ + α-D-galactose 1-phosphate + ADP (EC 2.7.1.6; GALACTOKIN-RXN)
   enzyme: galactokinase, encoded by 25096; evidence: computational
   follows step 4
4. H+ + α-D-galactose 1-phosphate + UTP => UDP-α-D-galactose + diphosphate (EC 2.7.7.64, 2.7.7.10; UTPHEXPURIDYLYLTRANS-RXN)
   enzyme: UDP-galactose pyrophosphorylase, encoded by 53808; evidence: computational
   follows step 5
5. UDP-α-D-galactose <=> UDP-α-D-glucose (EC 5.1.3.2; UDPGLUCEPIM-RXN)
   enzyme: UDP-glucose 4-epimerase, encoded by 25968; evidence: computational
6. UDP-α-D-glucose + α-D-galactose 1-phosphate => UDP-α-D-galactose + α-D-glucopyranose 1-phosphate (EC 2.7.7.12; GALACTURIDYLYLTRANS-RXN)
   no enzyme is linked to this step in the database
   follows step 3
7. α-D-glucopyranose 1-phosphate + UTP + H+ => UDP-α-D-glucose + diphosphate (EC 2.7.7.64, 2.7.7.9; GLUC1PURIDYLTRANS-RXN)
   enzyme: UTP:glucose-1-phosphate uridylyltransferase, encoded by 35271, 27155, 53837; evidence: computational
   follows step 5, 3

Genes (7): 38256, 25096, 53808, 25968, 35271, 27155, 53837
